Organism: Helianthus annuus
Source: MapMan bin assignment (PLAZA 5.0)

Component EPL1 (3):
HanXRQChr08g0234351, HanXRQChr17g0545561, HanXRQChr17g0570801

Component EAF6 (2):
HanXRQChr03g0091411, HanXRQChr04g0112651

Component HAM (1):
HanXRQChr02g0044231

Methylation reader component ING1 (3):
HanXRQChr01g0024701, HanXRQChr11g0342751, HanXRQChr03g0090411

MapMan bin: Chromatin organisation > post-translational histone modification > histone acetylation > NuA4 histone acetyltransferase complex > Piccolo module
Identifier: 12.3.1.1.1
Parent bin: Chromatin organisation > post-translational histone modification > histone acetylation > NuA4 histone acetyltransferase complex
Child terms with annotated genes: Chromatin organisation > post-translational histone modification > histone acetylation > NuA4 histone acetyltransferase complex > Piccolo module > component EPL1 (3); Chromatin organisation > post-translational histone modification > histone acetylation > NuA4 histone acetyltransferase complex > Piccolo module > component EAF6 (2); Chromatin organisation > post-translational histone modification > histone acetylation > NuA4 histone acetyltransferase complex > Piccolo module > acetyltransferase component HAM (1); Chromatin organisation > post-translational histone modification > histone acetylation > NuA4 histone acetyltransferase complex > Piccolo module > methylation reader component ING1 (3)
